A KEGG organism pathway
Organism: Paenibacillus tianjinensis (Prokaryotes > Bacteria > Bacilli > Paenibacillus)
Genes are placed on KEGG's reference pathway by orthology. The organism may not use every step.

## Genes
* JRJ22_04265: Ku protein [K10979]
* JRJ22_13180: Ku protein [K10979]
* JRJ22_13675: Ku protein [K10979]
* JRJ22_13905: Ku protein [K10979]
* ligD (JRJ22_04255): non-homologous end-joining DNA ligase [K01971; EC 6.5.1.1]
* JRJ22_04260: DNA ligase [K01971; EC 6.5.1.1]

Name of this pathway: Non-homologous end-joining - Paenibacillus tianjinensis
KEGG pathway ptj03450
Class: Genetic Information Processing > Replication and repair
